Organism: Aureliella helgolandensis Q31a, genome GCF_007752135.1 (Planctomycetota); 5 of 8 orthologous groups of one pathway present.

- PdxB, 4-phosphoerythronate dehydrogenase (COG1052; EC 1.1.1.290): Q31a_RS20705 (WP_145082148.1, 321 aa), Q31a_RS22140 (WP_145082684.1, 330 aa)
  4-phospho-D-erythronate + NAD(+) = (R)-3-hydroxy-2-oxo-4-phosphooxybutanoate + NADH + H(+)
- dxs, Deoxyxylulose-5-phosphate synthase (COG1154; EC 2.2.1.7): Q31a_RS25325 (WP_145084200.1, 630 aa)
  D-glyceraldehyde 3-phosphate + pyruvate + H(+) = 1-deoxy-D-xylulose 5-phosphate + CO2
- pdxA, 4-hydroxy-L-threonine phosphate dehydrogenase PdxA (COG1995; EC 1.1.1.262): Q31a_RS12670 (WP_145078116.1, 338 aa)
  4-(phosphooxy)-L-threonine + NAD(+) = 3-amino-2-oxopropyl phosphate + CO2 + NADH
- pdxJ, Pyridoxine 5'-phosphate synthase PdxJ (COG0854; EC 2.6.99.2): Q31a_RS24510 (WP_145083767.1, 247 aa)
  3-amino-2-oxopropyl phosphate + 1-deoxy-D-xylulose 5-phosphate = pyridoxine 5'-phosphate + phosphate + 2 H2O + H(+)
- pdxH, Pyridoxine/pyridoxamine 5'-phosphate oxidase (COG0259; EC 1.4.3.5): Q31a_RS26065 (WP_145084613.1, 215 aa)
  (1) pyridoxamine 5'-phosphate + O2 + H2O = pyridoxal 5'-phosphate + H2O2 + NH4(+). (2) pyridoxine 5'-phosphate + O2 = pyridoxal 5'-phosphate + H2O2
Not found in this genome: pdxK (COG2240), SNZ1 (COG0214), SNZ2 (COG0311)

Pathway or system: Pyridoxal phosphate biosynthesis.
